# Cell cycle organisation > mitosis and meiosis > meiotic recombination > meiotic crossover > class I interference-sensitive crossover pathway > accessory protein (HEI10/ZIP3)

Organism: Triticum dicoccoides
Source: MapMan bin assignment (PLAZA 5.0)

Genes assigned to this bin (2):
- LOC119316805 (E3 ubiquitin-protein ligase CCNB1IP1 homolog)
- LOC119325095 (E3 ubiquitin-protein ligase CCNB1IP1 homolog)

Identifier: 13.3.5.5.1.8
Parent bin: Cell cycle organisation > mitosis and meiosis > meiotic recombination > meiotic crossover > class I interference-sensitive crossover pathway
